Organism: Roseobacter ponti. Proteins placed by automatic annotation (unreviewed entries).

Sub-pathway: heme O from protoheme
Step 1 of 1: heme o synthase (EC 2.5.1.141). Genes: ctaB (G3256_05050, A0A858SQB5)
  heme b + (2E,6E)-farnesyl diphosphate + H2O = Fe(II)-heme o + diphosphate [RHEA:28070]

Pathway: heme O biosynthesis (porphyrin-containing compound metabolism) in Roseobacter ponti.
